Threonine and Lysine Metabolism in Prevotella scopos JCM 17725 W2052
Subsystem of EMBL GEMs Prevotella scopos JCM 17725 W2052, a genome-scale metabolic model of Prevotella scopos JCM 17725 W2052. It holds 7 reactions and 7 genes.
The model file names no subsystems; reactions are grouped by the subsystem or pathway that their identifiers have in BiGG, VMH, KEGG or MetaCyc, so a group may be only a fragment of its pathway.

1. Aspartate kinase, EC 2.7.2.4
   L-Aspartate + ATP ⇌ 4-Phospho-L-aspartate + ADP  (cytosol)
   Genes: WP_025839478.1 or WP_025839701.1

2. Aspartate-semialdehyde dehydrogenase, EC 1.2.1.11
   L-Aspartate 4-semialdehyde + NADP+ + Phosphate ⇌ 4-Phospho-L-aspartate + H+ + NADPH  (cytosol)
   Genes: WP_065367712.1

3. L-allo-threonine dehydrogenase, EC 1.1.1.381
   L-Allo-threonine + NADP+ ⇌ L-2-Amino-3-oxobutanoate + H+ + NADPH  (cytosol)
   Genes: WP_025839335.1

4. Diaminopimelate epimerase, EC 5.1.1.7
   LL-2,6-Diaminoheptanedioate ⇌ Meso-2,6-Diaminoheptanedioate  (cytosol)
   Genes: WP_025836840.1

5. Diaminopimelate decarboxylase, EC 4.1.1.20
   Meso-2,6-Diaminoheptanedioate + H+ → CO2 + L-Lysine  (cytosol)
   Genes: WP_025839702.1

6. Homoserine dehydrogenase (NADPH), EC 1.1.1.3
   L-Homoserine + NADP+ ⇌ L-Aspartate 4-semialdehyde + H+ + NADPH  (cytosol)
   Genes: WP_025839478.1

7. Dihydrodipicolinate synthase
   L-Aspartate 4-semialdehyde + Pyruvate → 2,3-Dihydrodipicolinate + H+ + 2 H2O  (cytosol)
   Genes: WP_025839492.1